One subsystem of EMBL GEMs Maricaulis salignorans DSM 16077, a genome-scale metabolic model of Maricaulis salignorans DSM 16077: 24 reactions and 13 genes.
The model file names no subsystems; reactions are grouped by the subsystem or pathway that their identifiers have in BiGG, VMH, KEGG or MetaCyc, so a group may be only a fragment of its pathway.

1. Acetaldehyde reversible transport
   Acetaldehyde [extracellular space] <=> Acetaldehyde [cytosol]
   Genes: none (spontaneous)

2. L alanine reversible transport via proton symport
   L-Alanine [extracellular space] + H+ [extracellular space] <=> L-Alanine [cytosol] + H+ [cytosol]
   Genes: WP_091771129.1

3. Alanine-Sodium symporter
   L-Alanine [extracellular space] + Sodium [extracellular space] => L-Alanine [cytosol] + Sodium [cytosol]
   Genes: WP_091771129.1

4. CO2 transporter via diffusion
   CO2 [extracellular space] <=> CO2 [cytosol]
   Genes: none (spontaneous)

5. Deoxyadenosine transport in via proton symport
   Deoxyadenosine [extracellular space] + H+ [extracellular space] => Deoxyadenosine [cytosol] + H+ [cytosol]
   Genes: WP_091767837.1

6. Deoxycytidine transport in via proton symport
   Deoxycytidine [extracellular space] + H+ [extracellular space] => Deoxycytidine [cytosol] + H+ [cytosol]
   Genes: WP_091767837.1

7. Deoxyuridine transport in via proton symport
   Deoxyuridine [extracellular space] + H+ [extracellular space] => Deoxyuridine [cytosol] + H+ [cytosol]
   Genes: WP_091767837.1

8. Ethanolamine transport via diffusion  extracellular
   Ethanolamine [extracellular space] <=> Ethanolamine [cytosol]

9. Glycine reversible transport via proton symport
   Glycine [extracellular space] + H+ [extracellular space] <=> Glycine [cytosol] + H+ [cytosol]
   Genes: WP_091771129.1

10. H2O transport via diffusion
   H2O [extracellular space] <=> H2O [cytosol]
   Genes: WP_091768031.1 (can also be spontaneous)

11. H2St
   Hydrogen sulfide [extracellular space] <=> Hydrogen sulfide [cytosol]
   Genes: none (spontaneous)

12. Potassium reversible transport  via proton symport
   H+ [extracellular space] + Potassium [extracellular space] => H+ [cytosol] + Potassium [cytosol]
   Genes: WP_091771862.1

13. Sodium proton antiporter  HNA is 11
   Sodium [cytosol] + H+ [extracellular space] => H+ [cytosol] + Sodium [extracellular space]
   Genes: WP_091768003.1 or WP_091768010.1 or WP_091768018.1 or WP_091768021.1

14. Ammonia reversible transport
   Ammonium [extracellular space] <=> Ammonium [cytosol]
   Genes: WP_091766843.1 or WP_091771813.1 (can also be spontaneous)

15. O2 transport  diffusion
   O2 [extracellular space] <=> O2 [cytosol]
   Genes: none (spontaneous)

16. Phosphate reversible transport via symport
   H+ [extracellular space] + Phosphate [extracellular space] <=> H+ [cytosol] + Phosphate [cytosol]
   Genes: WP_091771143.1

17. L proline reversible transport via proton symport
   H+ [extracellular space] + L-Proline [extracellular space] <=> H+ [cytosol] + L-Proline [cytosol]
   Genes: WP_091765223.1

18. Na+/Proline-L symporter
   Sodium [extracellular space] + L-Proline [extracellular space] => Sodium [cytosol] + L-Proline [cytosol]
   Genes: WP_091765223.1

19. Putrescine/ornithine antiporter
   Ornithine [cytosol] + Putrescine [extracellular space] <=> Putrescine [cytosol] + Ornithine [extracellular space]

20. Pyridoxine transport via diffusion
   Pyridoxine [extracellular space] <=> Pyridoxine [cytosol]

21. Spermidine transport out via proton antiport
   Spermidine [cytosol] + H+ [extracellular space] => H+ [cytosol] + Spermidine [extracellular space]
   Genes: WP_091771225.1

22. Succinate transport via proton symport
   H+ [extracellular space] + Succinate [extracellular space] <=> H+ [cytosol] + Succinate [cytosol]

23. Uracil transport via facilated diffusion
   Uracil [extracellular space] <=> Uracil [cytosol]

24. Uridine transport in via proton symport
   H+ [extracellular space] + Uridine [extracellular space] => H+ [cytosol] + Uridine [cytosol]
   Genes: WP_091767837.1

Subsystem: Transport, extracellular